Threonine and Lysine Metabolism in Pseudonocardia asaccharolytica DSM 44247 NBRC 16224
Subsystem of EMBL GEMs Pseudonocardia asaccharolytica DSM 44247 NBRC 16224, a genome-scale metabolic model of Pseudonocardia asaccharolytica DSM 44247 NBRC 16224. It holds 13 reactions and 18 genes.
The model file names no subsystems; reactions are grouped by the subsystem or pathway that their identifiers have in BiGG, VMH, KEGG or MetaCyc, so a group may be only a fragment of its pathway.

1. Aspartate kinase, EC 2.7.2.4
   L-Aspartate + ATP ⇌ 4-Phospho-L-aspartate + ADP  (cytosol)
   Genes: WP_028931409.1

2. Aspartate-semialdehyde dehydrogenase, EC 1.2.1.11
   L-Aspartate 4-semialdehyde + NADP+ + Phosphate ⇌ 4-Phospho-L-aspartate + H+ + NADPH  (cytosol)
   Genes: WP_028931410.1

3. L-allo-threonine dehydrogenase, EC 1.1.1.381
   L-Allo-threonine + NADP+ ⇌ L-2-Amino-3-oxobutanoate + H+ + NADPH  (cytosol)
   Genes: WP_028930859.1

4. Homoserine dehydrogenase (NADPH), EC 1.1.1.3
   L-Homoserine + NADP+ ⇌ L-Aspartate 4-semialdehyde + H+ + NADPH  (cytosol)
   Genes: WP_028930961.1

5. Dihydrodipicolinate synthase
   L-Aspartate 4-semialdehyde + Pyruvate → 2,3-Dihydrodipicolinate + H+ + 2 H2O  (cytosol)
   Genes: WP_028928473.1 or WP_028930081.1

6. Dihydrodipicolinate reductase (NADPH), EC 1.3.1.26
   2,3-Dihydrodipicolinate + H+ + NADPH → NADP+ + 2,3,4,5-Tetrahydrodipicolinate  (cytosol)
   Genes: WP_051232091.1

7. Tetrahydrodipicolinate succinylase, EC 2.3.1.117
   H2O + Succinyl-CoA + 2,3,4,5-Tetrahydrodipicolinate → CoA + N-Succinyl-2-L-amino-6-oxoheptanedioate  (cytosol)
   Genes: WP_028929026.1

8. Succinyldiaminopimelate transaminase, EC 2.6.1.17
   2-Oxoglutarate + N-Succinyl-LL-2,6-diaminoheptanedioate ⇌ L-Glutamate + N-Succinyl-2-L-amino-6-oxoheptanedioate  (cytosol)
   Genes: WP_028928887.1 or WP_028929024.1

9. Homoserine kinase, EC 2.7.1.39
   ATP + L-Homoserine → ADP + H+ + O-Phospho-L-homoserine  (cytosol)
   Genes: WP_028930959.1

10. Threonine synthase, EC 4.2.3.1
   H2O + O-Phospho-L-homoserine → Phosphate + L-Threonine  (cytosol)
   Genes: WP_028930960.1 or WP_084796064.1

11. Succinyl-diaminopimelate desuccinylase, EC 3.5.1.18
   H2O + N-Succinyl-LL-2,6-diaminoheptanedioate → LL-2,6-Diaminoheptanedioate + Succinate  (cytosol)
   Genes: WP_028929027.1 or WP_028930250.1

12. Diaminopimelate epimerase, EC 5.1.1.7
   LL-2,6-Diaminoheptanedioate ⇌ Meso-2,6-Diaminoheptanedioate  (cytosol)
   Genes: WP_028929841.1

13. Diaminopimelate decarboxylase, EC 4.1.1.20
   Meso-2,6-Diaminoheptanedioate + H+ → CO2 + L-Lysine  (cytosol)
   Genes: WP_028928908.1 or WP_028930962.1

Genes: WP_028931410.1, WP_028931409.1, WP_028930859.1, WP_028928908.1, WP_028930962.1, WP_028929841.1, WP_051232091.1, WP_028928473.1, WP_028930081.1, WP_028930961.1, WP_028930959.1, WP_028929027.1, WP_028930250.1, WP_028928887.1, WP_028929024.1, WP_028929026.1, WP_028930960.1, WP_084796064.1